L-leucine biosynthesis in Mycolicibacterium sediminis

Class: Amino-acid biosynthesis. Proteins placed by automatic annotation (unreviewed entries).

Sub-pathway: L-leucine from 3-methyl-2-oxobutanoate
Step 1 of 4: 2-isopropylmalate synthase (EC 2.3.3.13). Genes: leuA (MSEDJ_05000, A0A7I7QJG2)
  3-methyl-2-oxobutanoate + acetyl-CoA + H2O = (2S)-2-isopropylmalate + CoA + H(+) [RHEA:21524]
Step 2 of 4: 3-isopropylmalate dehydratase (EC 4.2.1.33). Genes: leuD (MSEDJ_33430, A0A7I7QTE1), leuC (MSEDJ_33420, A0A7I7QTN8)
  (2R,3S)-3-isopropylmalate = (2S)-2-isopropylmalate [RHEA:32287]
Step 3 of 4: 3-isopropylmalate dehydrogenase (EC 1.1.1.85). Genes: leuB (MSEDJ_33110, A0A7I7QSI7)
  (2R,3S)-3-isopropylmalate + NAD(+) = 4-methyl-2-oxopentanoate + CO2 + NADH [RHEA:32271]
Step 4 of 4: branched-chain-amino-acid transaminase (EC 2.6.1.42). Genes: ilvE (MSEDJ_46770, A0A7I7QW86)
  L-isoleucine + 2-oxoglutarate = (S)-3-methyl-2-oxopentanoate + L-glutamate [RHEA:24801]
  L-valine + 2-oxoglutarate = 3-methyl-2-oxobutanoate + L-glutamate [RHEA:24813]
  L-leucine + 2-oxoglutarate = 4-methyl-2-oxopentanoate + L-glutamate [RHEA:18321]
